L-threonine degradation via oxydo-reductase pathway in Paraburkholderia phytofirmans OLGA172

Class: Amino-acid degradation. Proteins placed by automatic annotation (unreviewed entries).

Sub-pathway: glycine from L-threonine
Step 1 of 2: L-threonine 3-dehydrogenase (EC 1.1.1.103). Genes: tdh (AYM40_20505, A0A160FPS0)
  L-threonine + NAD(+) = (2S)-2-amino-3-oxobutanoate + NADH + H(+) [RHEA:13161]
Step 2 of 2: glycine C-acetyltransferase (EC 2.3.1.29). Genes: kbl (AYM40_20500, A0A160FPR9)
  glycine + acetyl-CoA = (2S)-2-amino-3-oxobutanoate + CoA [RHEA:20736]
